# Lipid metabolism > lipid degradation > phospholipase activities > phospholipase C activities > phospholipase C (nPLC)

Organism: Durio zibethinus
Source: MapMan bin assignment (PLAZA 5.0)

Genes assigned to this bin (8):
Duzib084G0531, Duzib170G0634, Duzib177G0290, Duzib177G0531, Duzib128G0766, Duzib170G0962, Duzib205G1364, Duzib168G0503

Identifier: 5.7.2.3.1
Parent bin: Lipid metabolism > lipid degradation > phospholipase activities > phospholipase C activities
